Ascorbate and aldarate metabolism - Thalassiosira pseudonana
KEGG pathway tps00053
Organism: Thalassiosira pseudonana (Eukaryotes > Protists > Stramenopiles > Diatoms)
The steps and any description are KEGG's general ones. This genome's genes are matched to them by orthology.
Class: Metabolism > Carbohydrate metabolism

UDP-GlcA/GalA biosynthesis, UDP-Glc => UDP-GlcA => UDP-GalA (module M00999, complete in this genome):
Step 1: UDP-glucose => UDP-glucuronate. UDP-glucose + H2O + 2 NAD+ <=> UDP-glucuronate + 2 NADH + 2 H+ (R00286, EC 1.1.1.22). Catalysed by UDPglucose 6-dehydrogenase: UGDH1 (THAPSDRAFT_42368).
Step 2: UDP-glucuronate <=> UDP-D-galacturonate (R01385, EC 5.1.3.6). Catalysed by UDP-glucuronate 4-epimerase: THAPSDRAFT_29728, THAPSDRAFT_8439.

UDP-GlcA biosynthesis, myo-inositol => GlcA => UDP-GlcA (module M00994, partly present):
Step 1: myo-Inositol => D-Glucuronate. myo-Inositol + Oxygen <=> D-Glucuronate + H2O (R01184, EC 1.13.99.1). Catalysed by inositol oxygenase: THAPSDRAFT_269590.
Step 2: D-Glucuronate <=> D-Glucuronate 1-phosphate. Reaction R01476. No gene is listed for this step.
Step 3: D-Glucuronate 1-phosphate => UDP-glucuronate. UTP + D-Glucuronate 1-phosphate <=> Diphosphate + UDP-glucuronate (R01381, EC 2.7.7.64). Catalysed by UDP-sugar pyrophosphorylase: THAPSDRAFT_13482, THAPSDRAFT_42326.

Further reactions:
  D-Glucuronate <=> L-Gulonate. L-Gulonate + NADP+ <=> D-Glucuronate + NADPH + H+ (R01481, EC 1.1.1.2). Catalysed by alcohol dehydrogenase (NADP+): THAPSDRAFT_40021.
  GDP-mannose <=> GDP-L-galactose (R00889, EC 5.1.3.18). Catalysed by GDP-D-mannose 3', 5'-epimerase: GALE3 (THAPSDRAFT_41548).
  beta-L-Galactose 1-phosphate => L-Galactose. beta-L-Galactose 1-phosphate + H2O <=> L-Galactose + Orthophosphate (R07674, EC 3.1.3.93). Catalysed by inositol-phosphate phosphatase / L-galactose 1-phosphate phosphatase: THAPS_17443; inositol-phosphate phosphatase / L-galactose 1-phosphate phosphatase / histidinol-phosphatase: THAPSDRAFT_31846.
  L-Galactono-1,4-lactone => Ascorbate. L-Galactono-1,4-lactone + 2 Ferricytochrome c <=> Ascorbate + 2 Ferrocytochrome c + 2 H+ (R00640, EC 1.3.2.3). Catalysed by L-galactono-1,4-lactone dehydrogenase: THAPSDRAFT_268544.
  D-Glucuronolactone <=> D-Glucarate. D-Glucuronolactone + NAD+ + 2 H2O <=> D-Glucarate + NADH + H+ (R02957, EC 1.2.1.3). Catalysed by aldehyde dehydrogenase (NAD+): ALD3 (THAPSDRAFT_21238), ALD1 (THAPSDRAFT_268550), THAPS_35420.
  2,5-Dioxopentanoate <=> 2-Oxoglutarate. 2,5-Dioxopentanoate + NADP+ + H2O <=> 2-Oxoglutarate + NADPH + H+ (R00264, EC 1.2.1.3). Catalysed by aldehyde dehydrogenase (NAD+): ALD3, ALD1, THAPS_35420.
  Ascorbate => Dehydroascorbate. Ascorbate + 2 Ferricytochrome c <=> Dehydroascorbate + 2 Ferrocytochrome c + 2 H+ (R07679, EC 1.3.2.3). Catalysed by L-galactono-1,4-lactone dehydrogenase: THAPSDRAFT_268544.
  Ascorbate => Monodehydroascorbate. 2 Ascorbate + Hydrogen peroxide <=> 2 Monodehydroascorbate + 2 H2O (R09540, EC 1.11.1.11). Catalysed by L-ascorbate peroxidase: ApxS (THAPSDRAFT_262753), THAPSDRAFT_262809, THAPSDRAFT_38724.
  GDP-mannose <=> GDP-L-gulose (R07672, EC 5.1.3.18). Catalysed by GDP-D-mannose 3', 5'-epimerase: GALE3.
  GDP-L-gulose <=> GDP-L-galactose (R07673, EC 5.1.3.-). Catalysed by GDP-D-mannose 3', 5'-epimerase: GALE3.

Modules complete in this genome:
  UDP-GlcA/GalA biosynthesis, UDP-Glc => UDP-GlcA => UDP-GalA (M00999)
